L-arginine biosynthesis in Edaphosphingomonas haloaromaticamans

Class: Amino-acid biosynthesis. Proteins placed by automatic annotation (unreviewed entries).

Sub-pathway: N(2)-acetyl-L-ornithine from L-glutamate
Step 1 of 4: amino-acid N-acetyltransferase (EC 2.3.1.1); glutamate N-acetyltransferase (EC 2.3.1.35). Genes: argJ (BHE75_01499, A0A1S1HE79)
  L-glutamate + acetyl-CoA = N-acetyl-L-glutamate + CoA + H(+) [RHEA:24292]
  N(2)-acetyl-L-ornithine + L-glutamate = N-acetyl-L-glutamate + L-ornithine [RHEA:15349]
Step 2 of 4: acetylglutamate kinase (EC 2.7.2.8). Genes: argB (BHE75_04025, A0A1S1HNN3)
  N-acetyl-L-glutamate + ATP = N-acetyl-L-glutamyl 5-phosphate + ADP [RHEA:14629]
Step 3 of 4: N-acetyl-gamma-glutamyl-phosphate reductase (EC 1.2.1.38). Genes: argC (BHE75_01732, A0A1S1HEU6)
  N-acetyl-L-glutamate 5-semialdehyde + phosphate + NADP(+) = N-acetyl-L-glutamyl 5-phosphate + NADPH + H(+) [RHEA:21588]
Step 4 of 4: acetylornithine transaminase (EC 2.6.1.11). Genes: argD (BHE75_02543, A0A1S1HEC0)
  N(2)-acetyl-L-ornithine + 2-oxoglutarate = N-acetyl-L-glutamate 5-semialdehyde + L-glutamate [RHEA:18049]

Sub-pathway: carbamoyl phosphate from bicarbonate
Step 1 of 1: carbamoyl-phosphate synthase (glutamine-hydrolyzing) (EC 6.3.5.5). Genes: carA (BHE75_02261, A0A1S1HDJ1)
  hydrogencarbonate + L-glutamine + 2 ATP + H2O = carbamoyl phosphate + L-glutamate + 2 ADP + phosphate + 2 H(+) [RHEA:18633]
  L-glutamine + H2O = L-glutamate + NH4(+) [RHEA:15889]
Step 1 of 1: carbamoyl-phosphate synthase (glutamine-hydrolyzing) (EC 6.3.5.5); carbamoyl-phosphate synthase (ammonia) (EC 6.3.4.16). Genes: carB (BHE75_02263, A0A1S1HDS8)
  hydrogencarbonate + L-glutamine + 2 ATP + H2O = carbamoyl phosphate + L-glutamate + 2 ADP + phosphate + 2 H(+) [RHEA:18633]
  hydrogencarbonate + NH4(+) + 2 ATP = carbamoyl phosphate + 2 ADP + phosphate + 2 H(+) [RHEA:18029]

Sub-pathway: L-arginine from L-ornithine and carbamoyl phosphate
Step 2 of 3: argininosuccinate synthase (EC 6.3.4.5). Genes: argG (BHE75_04257, A0A1S1HK93)
  L-citrulline + L-aspartate + ATP = 2-(N(omega)-L-arginino)succinate + AMP + diphosphate + H(+) [RHEA:10932]
Step 3 of 3: argininosuccinate lyase (EC 4.3.2.1). Genes: argH1 (BHE75_00116, A0A1S1H7S4)
  2-(N(omega)-L-arginino)succinate = fumarate + L-arginine [RHEA:24020]
